Pathway: Ribosome - Fervidicoccus fontis
KEGG pathway ffo03010
Organism: Fervidicoccus fontis (Prokaryotes > Archaea > Thermoproteota > Fervidicoccus)
Genes are placed on KEGG's reference pathway by orthology. The organism may not use every step.
Class: Genetic Information Processing > Translation

Genes
- FFONT_0459: 30S ribosomal protein S2 [K02967]
- FFONT_0514: 30S ribosomal protein S3P [K02982]
- FFONT_0466: SSU ribosomal protein S4P [K02986]
- FFONT_0500: SSU ribosomal protein S5P [K02988]
- FFONT_0594: 30S ribosomal protein S7P [K02992]
- FFONT_0505: 30S ribosomal protein S8P [K02994]
- FFONT_0461: 30S ribosomal protein S9P [K02996]
- FFONT_0592: 30S ribosomal protein S10P [K02946]
- FFONT_0465: 30S ribosomal protein S11P [K02948]
- FFONT_0597: 30S ribosomal protein S12P [K02950]
- FFONT_0467: 30S ribosomal protein S13P [K02952]
- FFONT_0506: SSU ribosomal protein S14AB (rps14AB) [K02954]
- FFONT_1255: 30S ribosomal protein S15P [K02956]
- FFONT_0511: 30S ribosomal protein S17P [K02961]
- FFONT_0516: 30S ribosomal protein S19P [K02965]
- FFONT_0433: 30S ribosomal protein S3Ae [K02984]
- FFONT_0508: 30S ribosomal protein S4e [K02987]
- FFONT_0446: 30S ribosomal protein S6e [K02991]
- FFONT_1225: 30S ribosomal protein S8e [K02995]
- FFONT_0814: 30S ribosomal protein S17e [K02962]
- FFONT_1256: 30S ribosomal protein S19e [K02966]
- FFONT_1335: 30S ribosomal protein S24E [K02974]
- FFONT_0987: 30S ribosomal protein S26e [K02976]
- FFONT_1091: 30S ribosomal protein S27e [K02978]
- FFONT_1334: Ribosomal protein S27a [K02977]
- FFONT_0450: 30S ribosomal protein S28e [K02979]
- FFONT_1194: hypothetical protein [K02983]
- FFONT_1273: 50S ribosomal protein L1P [K02863]
- FFONT_0520: 50S ribosomal protein L2P [K02886]
- FFONT_0523: 50S ribosomal protein L3P [K02906]
- FFONT_0507: 50S ribosomal protein L5P [K02931]
- FFONT_0504: 50S ribosomal protein L6P [K02933]
- FFONT_1274: LSU ribosomal protein L10P [K02864]
- FFONT_1272: 50S ribosomal protein L11P [K02867]
- FFONT_1275: 50S ribosomal protein L12P [K02869]
- FFONT_0462: 50S ribosomal protein L13P [K02871]
- FFONT_0510: 50S ribosomal protein L14P [K02874]
- FFONT_0498: 50S ribosomal protein L15P [K02876]
- FFONT_0501: 50S ribosomal protein L18P [K02881]
- FFONT_0515: 50S ribosomal protein L22P [K02890]
- FFONT_0521: Ribosomal protein L25/L23 [K02892]
- FFONT_0509: 50S ribosomal protein L24P [K02895]
- FFONT_0513: Ribosomal_L29 domain containing protein [K02904]
- FFONT_0499: 50S ribosomal protein L30P [K02907]
- FFONT_0522: 50S ribosomal protein L4P [K02930]
- FFONT_0451: 50S ribosomal protein L7Ae [K02936]
- FFONT_1104: 50S ribosomal protein L10e [K02866]
- FFONT_0493: 50S ribosomal protein L14e [K02875]
- FFONT_1127: 50S ribosomal protein L15e [K02877]
- FFONT_0463: 50S ribosomal protein L18e [K02883]
- FFONT_0502: 50S ribosomal protein L19e [K02885]
- FFONT_1108: 50S ribosomal protein L21e [K02889]
- FFONT_0449: Ribosomal protein L24E [K02896]
- FFONT_0599: ribosomal protein L7Ae/L30e/S12e/Gadd45 [K02908]
- FFONT_1259: hypothetical protein [K02910]
- FFONT_0503: Ribosomal protein L32e [K02912]
- FFONT_0495: hypothetical protein [K02915]
- FFONT_0858: 50S ribosomal protein L37e [K02922]
- FFONT_1340: 50S ribosomal protein L37Ae [K02921]
- FFONT_1258: hypothetical protein [K02924]
- FFONT_1299: LSU ribosomal protein L40E [K02927]
- FFONT_1092: 50S ribosomal protein L44e [K02929]
- FFONT_1262: 50S ribosomal protein LX [K02944]
- FFONT_R0034: 16S ribosomal RNA [K01977]
- FFONT_R0033: 23S ribosomal RNA [K01980]
- FFONT_R0038: 5S ribosomal RNA [K01985]
